Path2Models BMID000000140574: Reactions with no subsystem (part 2 of 6)
Organism: Acidovorax sp. (strain JS42)
745 reactions and 552 genes.

124. MNXR19607_i, EC 1.2.4.2
   2 H(+) + a [2-oxoglutarate dehydrogenase E2 protein] N6-lipoyl-L-lysine + 2-oxoglutarate <-> a [2-oxoglutarate dehydrogenase E2 protein] N6-S-succinyldihydrolipoyl-L-lysine + CO(2)  (intracellular)
   Genes: MetaCyc_GHWE_4348_MONOMER or MetaCyc_GHWE_1846_MONOMER

125. MNXR63852_i, EC 2.3.1.61
   H(+) + a [2-oxoglutarate dehydrogenase E2 protein] N6-dihydrolipoyl-L-lysine + succinyl-CoA <-> CoA + a [2-oxoglutarate dehydrogenase E2 protein] N6-S-succinyldihydrolipoyl-L-lysine  (intracellular)
   Genes: MetaCyc_GHWE_1847_MONOMER or MetaCyc_GHWE_2149_MONOMER

126. MNXR61836_i, EC 2.3.1.37
   H(+) + glycine + succinyl-CoA <-> CoA + CO(2) + 5-aminolevulinate  (intracellular)
   Genes: MetaCyc_GHWE_3118_MONOMER

127. MNXR61624_i, EC 1.2.1.-
   CoA + 4-methyl-2-oxopentanoate + NAD(+) <-> NADH(2-) + CO(2) + isovaleryl-CoA  (intracellular)
   Genes: MetaCyc_GHWE_1847_MONOMER

128. MNXR63858_i, EC 1.3.8.4
   an oxidized electron-transfer flavoprotein + isovaleryl-CoA <-> a reduced electron-transfer flavoprotein + 3-methylcrotonyl-CoA  (intracellular)
   Genes: MetaCyc_GHWE_3827_MONOMER

129. MNXR61470_i, EC 1.5.5.1
   a reduced electron-transfer flavoprotein + L-glutamine residue <-> an ubiquinol + an oxidized electron-transfer flavoprotein  (intracellular)
   Genes: MetaCyc_GHWE_1974_MONOMER

130. MNXR63900_i, EC 1.1.5.3
   L-glutamine residue + sn-glycerol 3-phosphate(2-) <-> an ubiquinol + glycerone phosphate  (intracellular)
   Genes: MetaCyc_GHWE_391_MONOMER

131. MNXR64189_i, EC 1.3.5.1
   succinate(2-) + L-glutamine residue <-> an ubiquinol + fumarate(2-)  (intracellular)
   Genes: MetaCyc_GHWE_2835_MONOMER or MetaCyc_GHWE_2836_MONOMER or MetaCyc_GHWE_2837_MONOMER or MetaCyc_GHWE_2838_MONOMER

132. MNXR63940_i, EC 1.7.99.4
   nitrite + H2O + L-glutamine residue <-> an ubiquinol + nitrate  (intracellular)
   Genes: MetaCyc_GHWE_438_MONOMER or MetaCyc_GHWE_441_MONOMER or MetaCyc_GHWE_439_MONOMER

133. MNXR63948_i, EC 1.3.5.2, 1.3.99.11
   (S)-dihydroorotate + L-glutamine residue <-> an ubiquinol + orotate  (intracellular)
   Genes: MetaCyc_GHWE_2157_MONOMER

134. MNXR61449_i, EC 1.10.2.2
   2 a reduced c-type cytochrome + L-glutamine residue <-> an ubiquinol + 2 ferricytochrome c  (intracellular)
   Genes: MetaCyc_GHWE_145_MONOMER or MetaCyc_GHWE_791_MONOMER

135. MNXR62394_i, EC 1.2.5.1
   H2O + pyruvate + L-glutamine residue <-> CO(2) + an ubiquinol + acetate  (intracellular)
   Genes: MetaCyc_GHWE_2150_MONOMER

136. MNXR21696_i, EC 2.1.1.64
   H(+) + an ubiquinol + S-adenosyl-L-homocysteine <-> S-adenosyl-L-methionine + a demethylated ubiquinol  (intracellular)
   Genes: MetaCyc_GHWE_2494_MONOMER

137. MNXR17541_i, EC 2.1.1.-
   H(+) + S-adenosyl-L-homocysteine + cobalt-precorrin-7 <-> S-adenosyl-L-methionine + cobalt-precorrin-6B  (intracellular)

138. MNXR1262_i
   H(+) + cobalt-precorrin-6A + NADPH <-> cobalt-precorrin-6B + NADP(+)  (intracellular)

139. MNXR23872_i, EC 1.3.1.39
   H(+) + NADPH + a trans-Δ2-decenoyl-[acp] <-> NADP(+) + a decanoyl-[acp]  (intracellular)

140. MNXR23951_i, EC 1.3.1.9
   H(+) + NADH(2-) + a trans-Δ2-decenoyl-[acp] <-> a decanoyl-[acp] + NAD(+)  (intracellular)
   Genes: MetaCyc_GHWE_1833_MONOMER

141. MNXR61460_i, EC 1.2.1.27
   H(+) + NADH(2-) + bicarbonate + propanoyl-CoA <-> CoA + H2O + 2-methyl-3-oxopropanoate + NAD(+)  (intracellular)
   Genes: MetaCyc_GHWE_2034_MONOMER or MetaCyc_GHWE_4168_MONOMER

142. acyl-[acyl-carrier-protein]:NAD+ oxidoreductase (MNXR56671_i), EC 1.3.1.9
   H(+) + NADH(2-) + a trans-2-enoyl-[acyl-carrier protein] <-> NAD(+) + acyl-[acyl-carrier protein]  (intracellular)
   Genes: MetaCyc_GHWE_1833_MONOMER

143. MNXR61508_i, EC 2.3.1.41
   CO(2) + a 3-oxoacyl-[acp] + holo-[acyl-carrier protein] <-> a malonyl-[acp] + acyl-[acyl-carrier protein]  (intracellular)
   Genes: MetaCyc_GHWE_528_MONOMER or MetaCyc_GHWE_2473_MONOMER or MetaCyc_GHWE_3319_MONOMER or MetaCyc_GHWE_3323_MONOMER

144. MNXR62017_i, EC 2.3.1.39
   H(+) + holo-[acyl-carrier protein] + malonyl-CoA <-> CoA + a malonyl-[acp]  (intracellular)
   Genes: MetaCyc_GHWE_1700_MONOMER or MetaCyc_GHWE_3322_MONOMER or MetaCyc_GHWE_3812_MONOMER

145. MNXR64033_i, EC 2.3.1.41
   a cis-delta7-C26:1-[acp] + a malonyl-[acp] <-> a cis-delta9-3-oxo-C28:1-[acp] + CO(2) + holo-[acyl-carrier protein]  (intracellular)
   Genes: MetaCyc_GHWE_3319_MONOMER or MetaCyc_GHWE_3323_MONOMER

146. MNXR64035_i, EC 1.1.1.100
   H(+) + a cis-delta9-3-oxo-C28:1-[acp] + NADPH <-> a cis-delta9-3-hydroxyC28:1-[acp] + NADP(+)  (intracellular)

147. MNXR61626_i, EC 1.1.1.157
   H(+) + NADPH + acetoacetyl-CoA <-> (S)-3-hydroxybutanoyl-CoA(4-) + NADP(+)  (intracellular)
   Genes: MetaCyc_GHWE_3765_MONOMER

148. MNXR62429_i, EC 1.1.1.35
   H(+) + NADH(2-) + acetoacetyl-CoA <-> (S)-3-hydroxybutanoyl-CoA(4-) + NAD(+)  (intracellular)
   Genes: MetaCyc_GHWE_3787_MONOMER or MetaCyc_GHWE_596_MONOMER or MetaCyc_GHWE_1804_MONOMER

149. MNXR62331_i, EC 1.2.1.27
   H(+) + NADH(2-) + bicarbonate + propanoyl-CoA <-> CoA + H2O + NAD(+) + (S)-methylmalonate semialdehyde  (intracellular)

150. RXN-14056
   (R)-methylmalonate-semialdehyde <-> (S)-methylmalonate semialdehyde  (intracellular)

151. MNXR62107_i, EC 1.8.1.-
   H2O + NAD(+) + a primary alcohol <-> H(+) + NADH(2-) + alkyl hydroperoxide  (intracellular)
   Genes: MetaCyc_GHWE_1399_MONOMER or MetaCyc_GHWE_2787_MONOMER or MetaCyc_GHWE_3302_MONOMER or MetaCyc_GHWE_3463_MONOMER

152. MNXR61450_i, EC 1.11.1.15
   [protein]-disulfide + H2O + a primary alcohol <-> alkyl hydroperoxide + 2 peptidyl-cysteine  (intracellular)
   Genes: MetaCyc_GHWE_2924_MONOMER

153. MNXR63926_i, EC 1.11.1.15
   thioredoxin + alkyl hydroperoxide <-> thioredoxin disulfide + H2O + a primary alcohol  (intracellular)
   Genes: MetaCyc_GHWE_2924_MONOMER

154. Glycerophosphodiester glycerophosphohydrolase (MNXR59196_i), EC 3.1.4.46
   H2O + glycerol 1-phosphodiester <-> H(+) + sn-glycerol 3-phosphate(2-) + a primary alcohol  (intracellular)
   Genes: MetaCyc_GHWE_862_MONOMER

155. alkane,reduced-flavoprotein:oxygen oxidoreductase (RH-hydroxylating) (MNXR59606_i), EC 1.14.14.1
   H2O + an oxidized flavoprotein + a primary alcohol <-> a reduced flavoprotein + A + dioxygen  (intracellular)
   Genes: MetaCyc_GHWE_3114_MONOMER or MetaCyc_GHWE_3269_MONOMER

156. MNXR61712_i, EC 3.2.1.52
   an N-acetyl-β-D-hexosaminide + H2O <-> an N-acetyl-β-D-hexosamine + A  (intracellular)
   Genes: MetaCyc_GHWE_3304_MONOMER

157. MNXR19333_i, EC 1.13.12.16
   nitroethane + dioxygen <-> nitrite + acetaldehyde + MNXM9214_i  (intracellular)
   Genes: MetaCyc_GHWE_188_MONOMER or MetaCyc_GHWE_2849_MONOMER or MetaCyc_GHWE_3780_MONOMER or MetaCyc_GHWE_3894_MONOMER

158. MNXR1047_i, EC 1.11.1.6
   2 H2O + acetaldehyde <-> hydrogen peroxide + ethanol  (intracellular)
   Genes: MetaCyc_GHWE_1982_MONOMER or MetaCyc_GHWE_3353_MONOMER

159. MNXR23435_i, EC 3.1.3.1
   ethanol + phosphate <-> ethyl phosphate(2-) + H2O  (intracellular)
   Genes: MetaCyc_GHWE_1165_MONOMER or MetaCyc_GHWE_3628_MONOMER

160. MNXR62271_i, EC 1.1.5.5
   ethanol + L-glutamine residue <-> an ubiquinol + acetaldehyde  (intracellular)
   Genes: MetaCyc_GHWE_334_MONOMER or MetaCyc_GHWE_647_MONOMER or MetaCyc_GHWE_960_MONOMER or MetaCyc_GHWE_1056_MONOMER or MetaCyc_GHWE_1167_MONOMER or MetaCyc_GHWE_1392_MONOMER or MetaCyc_GHWE_1719_MONOMER or MetaCyc_GHWE_1913_MONOMER or MetaCyc_GHWE_2123_MONOMER or MetaCyc_GHWE_2842_MONOMER or MetaCyc_GHWE_3933_MONOMER

161. MNXR62045_i, EC 1.6.5.3
   5 H(+) + NADH(2-) + L-glutamine residue <-> 4 H(+) + an ubiquinol + NAD(+)  (intracellular)
   Genes: MetaCyc_GHWE_964_MONOMER or MetaCyc_GHWE_973_MONOMER or MetaCyc_GHWE_967_MONOMER or MetaCyc_GHWE_970_MONOMER or MetaCyc_GHWE_972_MONOMER or MetaCyc_GHWE_977_MONOMER

162. MNXR61961_i, EC 1.1.5.2
   beta-D-glucose + L-glutamine residue <-> an ubiquinol + D-glucono-1,5-lactone  (intracellular)

163. RXN-13872
   NAD(+) <-> cyclic ADP-ribose: C15H20N5O13P2 + nicotinamide  (intracellular)

164. RXN-13873
   cyclic ADP-ribose: C15H20N5O13P2 + H2O <-> ADP-D-ribose + H(+)  (intracellular)

165. MNXR23091_i, EC 1.2.1.-
   2 H2O + L-1-piperideine-6-carboxylate + NAD(+) <-> H(+) + NADH(2-) + L-2-aminoadipate  (intracellular)
   Genes: MetaCyc_GHWE_1134_MONOMER

166. MNXR61444_i, EC 1.1.1.211, 1.1.1.35
   H(+) + NADH(2-) + 3-oxo-fatty acyl-CoA(4-) <-> a (3S)-3-hydroxyacyl-CoA + NAD(+)  (intracellular)
   Genes: MetaCyc_GHWE_3787_MONOMER or MetaCyc_GHWE_596_MONOMER or MetaCyc_GHWE_1804_MONOMER

167. MNXR20333_i, EC 4.2.1.17, 4.2.1.74
   H2O + a trans-2-enoyl-CoA <-> a (3S)-3-hydroxyacyl-CoA  (intracellular)
   Genes: MetaCyc_GHWE_110_MONOMER or MetaCyc_GHWE_1086_MONOMER or MetaCyc_GHWE_1803_MONOMER or MetaCyc_GHWE_63_MONOMER or MetaCyc_GHWE_107_MONOMER or MetaCyc_GHWE_122_MONOMER or MetaCyc_GHWE_600_MONOMER or MetaCyc_GHWE_1706_MONOMER or MetaCyc_GHWE_2588_MONOMER or MetaCyc_GHWE_2854_MONOMER or MetaCyc_GHWE_3669_MONOMER or MetaCyc_GHWE_3783_MONOMER or MetaCyc_GHWE_3809_MONOMER

168. MNXR62610_i, EC 1.1.1.35
   H(+) + NADH(2-) + 3-oxodecanoyl-CoA <-> (S)-3-hydroxydecanoyl-CoA + NAD(+)  (intracellular)
   Genes: MetaCyc_GHWE_3787_MONOMER or MetaCyc_GHWE_596_MONOMER or MetaCyc_GHWE_1804_MONOMER

169. 4-(phosphonooxy)threonine:NAD oxidoreductase (MNXR16307_i), EC 1.1.1.262
   NADH(2-) + 3-ammonio-2-oxopropyl phosphate(1-) + CO(2) <-> 4-(phosphonooxy)-L-threonine + NAD(+)  (intracellular)
   Genes: MetaCyc_GHWE_789_MONOMER

170. MNXR62629_i, EC 1.1.1.35
   H(+) + NADH(2-) + 3-oxohexanoyl-CoA <-> (S)-3-hydroxyhexanoyl-CoA + NAD(+)  (intracellular)
   Genes: MetaCyc_GHWE_3787_MONOMER or MetaCyc_GHWE_596_MONOMER or MetaCyc_GHWE_1804_MONOMER

171. MNXR21331_i, EC 1.1.1.35
   H(+) + NADH(2-) + 4-hydroxybenzoyl-acetyl-CoA <-> 3-(4-hydroxyphenyl)-3-hydroxy-propionyl-CoA + NAD(+)  (intracellular)
   Genes: MetaCyc_GHWE_3787_MONOMER or MetaCyc_GHWE_596_MONOMER or MetaCyc_GHWE_1804_MONOMER

172. MNXR21330_i, EC 4.2.1.17
   H2O + 4-coumaroyl-CoA <-> 3-(4-hydroxyphenyl)-3-hydroxy-propionyl-CoA  (intracellular)
   Genes: MetaCyc_GHWE_110_MONOMER or MetaCyc_GHWE_1086_MONOMER or MetaCyc_GHWE_1803_MONOMER or MetaCyc_GHWE_63_MONOMER or MetaCyc_GHWE_107_MONOMER or MetaCyc_GHWE_122_MONOMER or MetaCyc_GHWE_600_MONOMER or MetaCyc_GHWE_1706_MONOMER or MetaCyc_GHWE_2588_MONOMER or MetaCyc_GHWE_2854_MONOMER or MetaCyc_GHWE_3669_MONOMER or MetaCyc_GHWE_3783_MONOMER or MetaCyc_GHWE_3809_MONOMER

173. MNXR22345_i, EC 1.1.1.35
   H(+) + NADH(2-) + 3-[(3aS,4S,5R,7aS)-5-hydroxy-7a-methyl-1-oxo-octahydro-1H-inden-4-yl]-3-oxopropanoyl-CoA <-> NAD(+) + 3-[(3aS,4S,5R,7aS)-5-hydroxy-7a-methyl-1-oxo-octahydro-1H-inden-4-yl]-3-hydroxypropanoyl-CoA  (intracellular)
   Genes: MetaCyc_GHWE_3787_MONOMER or MetaCyc_GHWE_596_MONOMER or MetaCyc_GHWE_1804_MONOMER

174. MNXR22344_i, EC 4.2.1.-
   H2O + (2E)-3-[(3aS,4S,5R,7aS)-5-hydroxy-7a-methyl-1-oxo-octahydro-1H-inden-4-yl]prop-2-enoyl-CoA <-> 3-[(3aS,4S,5R,7aS)-5-hydroxy-7a-methyl-1-oxo-octahydro-1H-inden-4-yl]-3-hydroxypropanoyl-CoA  (intracellular)

175. MNXR22914_i, EC 1.1.1.1
   H(+) + NADH(2-) + 3-methylthiopropanal <-> 3-methylthiopropanol + NAD(+)  (intracellular)
   Genes: MetaCyc_GHWE_334_MONOMER or MetaCyc_GHWE_647_MONOMER or MetaCyc_GHWE_960_MONOMER or MetaCyc_GHWE_1056_MONOMER or MetaCyc_GHWE_1167_MONOMER or MetaCyc_GHWE_1392_MONOMER or MetaCyc_GHWE_1719_MONOMER or MetaCyc_GHWE_1913_MONOMER or MetaCyc_GHWE_2123_MONOMER or MetaCyc_GHWE_2842_MONOMER or MetaCyc_GHWE_3933_MONOMER

176. MNXR64215_i, EC 1.1.1.-
   H2O + 2 NAD(+) + UDP-N-acetyl-alpha-D-mannosamine <-> 3 H(+) + 2 NADH(2-) + UDP-N-acetyl-beta-D-mannosaminouronate  (intracellular)
   Genes: MetaCyc_GHWE_3056_MONOMER

177. MNXR56888_i, EC 2.4.1.180
   H(+) + UDP + beta-D-ManNAcA-(1->4)-alpha-D-GlcNAc-1-diphospho-ditrans,octacis-undecaprenol <-> N-acetyl-D-glucosaminyldiphospho-ditrans,octacis-undecaprenol + UDP-N-acetyl-beta-D-mannosaminouronate  (intracellular)

178. UDP-N-acetyl-D-glucosamine:undecaprenyl-phosphate N-acetyl-D-glucosamine phosphotransferase (MNXR39721_i), EC 2.7.8.33
   UDP-N-acetyl-alpha-D-glucosamine(2-) + ditrans,octacis-undecaprenyl phosphate <-> N-acetyl-D-glucosaminyldiphospho-ditrans,octacis-undecaprenol + UMP(2-)  (intracellular)

179. RXN-14025
   UMP(2-) + H2O <-> uridine + phosphate  (intracellular)
   Genes: MetaCyc_GHWE_664_MONOMER

180. MNXR6175_i, EC 3.2.2.3
   H2O + uridine <-> uracil + aldehydo-D-ribose  (intracellular)

181. MNXR20082_i, EC 3.2.2.7
   H2O + adenosine <-> adenine + aldehydo-D-ribose  (intracellular)

182. MNXR24255_i
   beta-D-ribose <-> aldehydo-D-ribose  (intracellular)

183. MNXR5507_i, EC 3.2.2.-
   H2O + cytidine <-> aldehydo-D-ribose + cytosine  (intracellular)

184. MNXR22786_i
   H(+) + ribose-1-arsenate + dihydrolipoate <-> lipoate + aldehydo-D-ribose + arsenite(1-)  (intracellular)
   Genes: MetaCyc_GHWE_1298_MONOMER or MetaCyc_GHWE_3610_MONOMER

185. MNXR24028_i, EC 1.20.4.1
   H2O + arsenite(1-) + an oxidized glutaredoxin <-> a reduced glutaredoxin + arsenate(2-)  (intracellular)
   Genes: MetaCyc_GHWE_1298_MONOMER or MetaCyc_GHWE_3610_MONOMER

186. MNXR24137_i, EC 3.2.2.27
   uracil + an AP(apurinic or apyrimidinic) site created by glycosylic bond cleavage <-> a DNA with uracil  (intracellular)
   Genes: MetaCyc_GHWE_373_MONOMER

187. MNXR37391_i, EC 2.7.8.13
   ditrans,octacis-undecaprenyl phosphate + UDP-N-acetylmuramoyl-L-alanyl-γ-D-glutamyl-L-lysyl-D-alanine <-> N-acetylmuramoyl-L-alanyl-γ-D-glutamyl-L-lysyl- D-alanyl-diphosphoundecaprenol + UMP(2-)  (intracellular)
   Genes: MetaCyc_GHWE_3720_MONOMER

188. MNXR62354_i, EC 2.4.1.227
   H(+) + N-acetylmuramoyl-L-alanyl-D-glutamyl-L-lysyl-D-alanine-diphosphoundecaprenyl-N-acetylglucosamine + UDP <-> N-acetylmuramoyl-L-alanyl-γ-D-glutamyl-L-lysyl- D-alanyl-diphosphoundecaprenol + UDP-N-acetyl-alpha-D-glucosamine(2-)  (intracellular)
   Genes: MetaCyc_GHWE_3717_MONOMER

189. MNXR62270_i, EC 2.4.1.227
   H(+) + N-acetylglucosamine--N-acetylmuramyl-(pentapeptide) pyrophosphoryl-decaprenol + UDP <-> N-acetylmuramoyl-pentapeptide-diphospho-decaprenol + UDP-N-acetyl-alpha-D-glucosamine(2-)  (intracellular)
   Genes: MetaCyc_GHWE_3717_MONOMER

190. MNXR62269_i, EC 2.7.8.-
   UDP-N-acetylmuramoyl-L-alanyl-D-glutamyl-6-carboxy-L-lysyl-D-alanyl-D-alanine + trans,octacis-decaprenyl phosphate <-> N-acetylmuramoyl-pentapeptide-diphospho-decaprenol + UMP(2-)  (intracellular)
   Genes: MetaCyc_GHWE_3720_MONOMER

191. MNXR36198_i, EC 2.7.8.13
   UDP-N-acetylmuramoyl-L-alanyl-gamma-D-glutamyl-L-lysyl-D-alanyl-D-alanine(3-) + ditrans,octacis-undecaprenyl phosphate <-> undecaprenyldiphosphonato-N-acetylmuramoyl-L-alanyl-D-gamma-glutamyl-L-lysyl-D-alanyl-D-alanine + UMP(2-)  (intracellular)
   Genes: MetaCyc_GHWE_3720_MONOMER

192. MNXR61617_i, EC 2.7.8.6
   UMP(2-) + α-D-galactosyl-diphosphoundecaprenol <-> ditrans,octacis-undecaprenyl phosphate + UDP-alpha-D-galactose  (intracellular)
   Genes: MetaCyc_GHWE_3076_MONOMER

193. MNXR14429_i, EC 3.1.3.2, 3.6.1.29, 3.6.1.5
   H(+) + 2 H(+) + UMP(2-) + 2 phosphate <-> UTP (3-) + 2 H2O  (intracellular)

194. MNXR24870_i, EC 2.7.7.59
   diphosphate(3-) + a uridylylated PII protein <-> a PII protein + UTP (3-)  (intracellular)
   Genes: MetaCyc_GHWE_2321_MONOMER

195. MNXR24364_i
   H2O + an oxidized flavodoxin + dUTP(3-) <-> UTP (3-) + a reduced flavodoxin  (intracellular)

196. MNXR24365_i
   H2O + dATP + an oxidized flavodoxin <-> ATP + a reduced flavodoxin  (intracellular)

197. MNXR20356_i, EC 1.18.1.2
   H(+) + an oxidized flavodoxin + NADPH <-> a reduced flavodoxin + NADP(+)  (intracellular)
   Genes: MetaCyc_GHWE_153_MONOMER

198. MNXR24366_i
   H2O + dGTP(3-) + an oxidized flavodoxin <-> a reduced flavodoxin + GTP  (intracellular)

199. MNXR24363_i
   H2O + dCTP(3-) + an oxidized flavodoxin <-> a reduced flavodoxin + CTP(3-)  (intracellular)

200. MNXR9881_i, EC 3.6.1.5
   2 H2O + CTP(3-) <-> H(+) + 2 H(+) + CMP + 2 phosphate  (intracellular)

201. MNXR24132_i, EC 1.3.1.10
   H(+) + a trans-Δ3-cis-Δ5-dodecenoyl-[acp] + NADPH <-> a cis-Δ5-dodecenoyl-[acp] + NADP(+)  (intracellular)

202. MNXR37315_i, EC 2.3.1.41
   a 3-oxo-cis-Δ7-tetradecenoyl-[acp] + CO(2) + holo-[acyl-carrier protein] <-> a cis-Δ5-dodecenoyl-[acp] + a malonyl-[acp]  (intracellular)
   Genes: MetaCyc_GHWE_528_MONOMER or MetaCyc_GHWE_2473_MONOMER or MetaCyc_GHWE_3319_MONOMER or MetaCyc_GHWE_3323_MONOMER

203. MNXR37413_i, EC 2.3.1.41
   a 3-oxo-pimelyl-[acp] methyl ester + CO(2) + holo-[acyl-carrier protein] <-> a glutaryl-[acp] methyl ester + a malonyl-[acp]  (intracellular)
   Genes: MetaCyc_GHWE_3319_MONOMER or MetaCyc_GHWE_3323_MONOMER

204. MNXR64084_i, EC 2.3.1.41
   a cis-delta15-C34:1-[acp] + a malonyl-[acp] <-> a cis-delta17-3-oxo-C36:1-[acp] + CO(2) + holo-[acyl-carrier protein]  (intracellular)
   Genes: MetaCyc_GHWE_3319_MONOMER or MetaCyc_GHWE_3323_MONOMER

205. MNXR64086_i, EC 1.1.1.100
   H(+) + a cis-delta17-3-oxo-C36:1-[acp] + NADPH <-> a cis-delta17-3-hydroxyC36:1-[acp] + NADP(+)  (intracellular)
   Genes: MetaCyc_GHWE_2097_MONOMER or MetaCyc_GHWE_3321_MONOMER or MetaCyc_GHWE_4040_MONOMER

206. Hg:NADP+ oxidoreductase (MNXR7463_i), EC 1.16.1.1
   H(+) + mercury(0) + NADP(+) <-> Hg(2+) + NADPH  (intracellular)
   Genes: MetaCyc_GHWE_1313_MONOMER

207. MNXR20754_i, EC 4.99.1.2
   H(+) + phenylmercury acetate <-> Hg(2+) + benzene + acetate  (intracellular)

208. citrate oxaloacetate-lyase (forming acetate from the pro-S carboxymethyl group of citrate) (MNXR1171_i), EC 4.1.3.6
   citrate <-> acetate + oxaloacetate  (intracellular)
   Genes: Ajs_0114 or Ajs_2789 or Ajs_2798

209. O3-acetyl-L-serine:thiosulfate 2-amino-2-carboxyethyltransferase (reducing, L-cysteine-forming) (MNXR15807_i), EC 2.5.1.47, 2.5.1.49, 4.2.99.8
   H(+) + thioredoxin + trioxidosulfanidosulfate(1-) + O-acetyl-L-serine zwitterion <-> thioredoxin disulfide + acetate + L-cysteine zwitterion + HSO(3)(-)  (intracellular)
   Genes: Ajs_2900 or Ajs_3115 or Ajs_3723 or Ajs_1656 or Ajs_2286 or Ajs_3858

210. O3-Acetyl-L-serine acetate-lyase (adding hydrogen sulfide) (MNXR15376_i), EC 2.5.1.47
   2 H(+) + acetate + L-selenocysteine zwitterion <-> H(+) + O-acetyl-L-serine zwitterion + hydrogen selenide  (intracellular)
   Genes: MetaCyc_GHWE_2942_MONOMER or MetaCyc_GHWE_3771_MONOMER

211. MNXR62703_i
   H(+) + NADPH + glutathioselenol(1-) <-> NADP(+) + glutathione + hydrogen selenide  (intracellular)

212. MNXR24790_i
   elemental sulfur + glutathione <-> S-sulfanylglutathionate(1-)  (intracellular)

213. MNXR23095_i
   glutathione + intracellular S0 <-> S-sulfanylglutathionate(1-)  (intracellular)

214. MNXR37333_i
   2 H(+) + 2 S-sulfanylglutathionate(1-) <-> bisorganyltrisulfane + hydrogen sulfide  (intracellular)

215. MNXR37787_i
   H(+) + poly(sulfide) macromolecule <-> elemental sulfur + hydrogen sulfide  (intracellular)

216. MNXR63990_i, EC 2.8.1.8
   2 5'-deoxyadenosine + 2 L-methionine zwitterion + a [lipoyl-carrier protein] N6-lipoyl-L-lysine <-> 2 S-adenosyl-L-methionine + a [lipoyl-carrier protein] N6-octanoyl-L-lysine + 2 hydrogen sulfide  (intracellular)
   Genes: MetaCyc_GHWE_298_MONOMER

217. MNXR63877_i
   ATP + octanoate + lipoylprotein <-> diphosphate(3-) + AMP + a [lipoyl-carrier protein] N6-octanoyl-L-lysine  (intracellular)

218. MNXR63989_i, EC 2.3.1.181
   an octanoyl-[acp] + lipoylprotein <-> a [lipoyl-carrier protein] N6-octanoyl-L-lysine + holo-[acyl-carrier protein]  (intracellular)
   Genes: MetaCyc_GHWE_299_MONOMER

219. MNXR37890_i, EC 3.1.2.14
   H(+) + cis-vaccenate + holo-[acyl-carrier protein] <-> a cis-vaccenoyl-[acp] + H2O  (intracellular)

220. MNXR23894_i
   H(+) + a cis-vaccen-2-enoyl-[acp] + NADPH <-> a cis-vaccenoyl-[acp] + NADP(+)  (intracellular)

221. NADPH:acceptor oxidoreductase (MNXR56260_i), EC 1.6.99.1, 1.6.99.6
   H(+) + NADPH + an oxidized electron acceptor <-> AH2 + NADP(+)  (intracellular)
   Genes: MetaCyc_GHWE_1710_MONOMER or MetaCyc_GHWE_3744_MONOMER

222. succinate:acceptor oxidoreductase (MNXR56677_i), EC 1.3.99.1
   AH2 + fumarate(2-) <-> succinate(2-) + an oxidized electron acceptor  (intracellular)
   Genes: Ajs_2793 or Ajs_2794 or Ajs_2795 or Ajs_2796 or MetaCyc_GHWE_3531_MONOMER

223. (R)-2-hydroxy-acid:acceptor 2-oxidoreductase (MNXR56597_i), EC 1.1.99.6
   pyruvate + AH2 <-> (R)-lactate + an oxidized electron acceptor  (intracellular)
   Genes: MetaCyc_GHWE_1950_MONOMER or MetaCyc_GHWE_2016_MONOMER or MetaCyc_GHWE_2190_MONOMER or MetaCyc_GHWE_2522_MONOMER or MetaCyc_GHWE_2719_MONOMER or MetaCyc_GHWE_3151_MONOMER or MetaCyc_GHWE_3806_MONOMER

224. MNXR58323_i, EC 1.14.19.-, 1.14.19.6
   2 H2O + linoleate + an oxidized electron acceptor <-> AH2 + oleate + dioxygen  (intracellular)
   Genes: MetaCyc_GHWE_3101_MONOMER or MetaCyc_GHWE_3430_MONOMER

225. MNXR63676_i
   AH2 + benzoylsuccinyl-CoA <-> 2-carboxymethyl-3-hydroxyphenylpropionyl-CoA + an oxidized electron acceptor  (intracellular)
   Genes: MetaCyc_GHWE_3787_MONOMER

226. MNXR62255_i
   2 H(+) + ascorbate + an oxidized electron acceptor <-> AH2 + Ascorbate radical  (intracellular)

227. MNXR63289_i
   H(+) + 2-acetyllactate + an oxidized electron acceptor <-> CO(2) + butane-2,3-dione + AH2  (intracellular)

228. MNXR62055_i, EC 1.14.-.-
   H2O + 3-demethylubiquinol-8 + an oxidized electron acceptor <-> 5-methoxy-2-methyl-3-octaprenylhydroquinone + AH2 + dioxygen  (intracellular)
   Genes: MetaCyc_GHWE_3666_MONOMER

229. MNXR36762_i, EC 2.1.1.201
   H(+) + 5-methoxy-2-methyl-3-octaprenylhydroquinone + S-adenosyl-L-homocysteine <-> S-adenosyl-L-methionine + 6-methoxy-2-octaprenylhydroquinone  (intracellular)
   Genes: MetaCyc_GHWE_871_MONOMER

230. MNXR36761_i, EC 1.14.13.-
   H2O + NADP(+) + 6-methoxy-2-octaprenylhydroquinone <-> H(+) + 2-methoxy-6-(all-trans-octaprenyl)phenol + dioxygen + NADPH  (intracellular)
   Genes: MetaCyc_GHWE_52_MONOMER

231. superoxide:superoxide oxidoreductase (MNXR4893_i), EC 1.15.1.1
   2 H(+) + 2 superoxide <-> hydrogen peroxide + dioxygen  (intracellular)
   Genes: MetaCyc_GHWE_2330_MONOMER

232. MNXR21314_i, EC 1.13.11.2
   H(+) + 2-hydroxy-6-oxohepta-2,4-dienoate <-> 3-methylcatechol + dioxygen  (intracellular)
   Genes: MetaCyc_GHWE_214_MONOMER or MetaCyc_GHWE_218_MONOMER

233. (S)-2-Hydroxy-acid:oxygen 2-oxidoreductase (MNXR14788_i), EC 1.1.3.15
   hydrogen peroxide + a 2-oxocarboxylate <-> a (2S)-2-hydroxycarboxylate + dioxygen  (intracellular)
   Genes: MetaCyc_GHWE_515_MONOMER or MetaCyc_GHWE_3341_MONOMER

234. MNXR61914_i, EC 1.9.3.1
   2 H2O + 4 ferricytochrome c <-> 4 a reduced c-type cytochrome + dioxygen  (intracellular)
   Genes: MetaCyc_GHWE_1091_MONOMER or MetaCyc_GHWE_1092_MONOMER or MetaCyc_GHWE_2819_MONOMER or MetaCyc_GHWE_2820_MONOMER or MetaCyc_GHWE_3479_MONOMER or MetaCyc_GHWE_3577_MONOMER or MetaCyc_GHWE_2818_MONOMER or MetaCyc_GHWE_3581_MONOMER

235. MNXR62050_i, EC 1.7.2.5
   H2O + 2 ferricytochrome c + dinitrogen oxide <-> 2 H(+) + 2 a reduced c-type cytochrome + 2 nitric oxide  (intracellular)
   Genes: MetaCyc_GHWE_92_MONOMER

236. MNXR61471_i, EC 1.7.2.2
   7 H(+) + nitrite + 6 a reduced c-type cytochrome <-> NH4(+) + 2 H2O + 6 ferricytochrome c  (intracellular)
   Genes: MetaCyc_GHWE_1818_MONOMER

237. MNXR63084_i
   a reduced c-type cytochrome + an oxidized cytochrome c554 <-> a reduced cytochrome c554 + ferricytochrome c  (intracellular)

238. MNXR62051_i, EC 1.7.2.1
   H2O + nitric oxide + ferricytochrome c <-> 2 H(+) + nitrite + a reduced c-type cytochrome  (intracellular)
   Genes: MetaCyc_GHWE_1818_MONOMER or MetaCyc_GHWE_1936_MONOMER

239. MNXR62554_i, EC 1.7.2.4
   H2O + 2 ferricytochrome c + dinitrogen <-> 2 H(+) + 2 a reduced c-type cytochrome + dinitrogen oxide  (intracellular)
   Genes: MetaCyc_GHWE_1147_MONOMER

240. MNXR64192_i, EC 1.8.2.1
   H2O + 2 ferricytochrome c + HSO(3)(-) <-> 2 a reduced c-type cytochrome + sulfate  (intracellular)
   Genes: MetaCyc_GHWE_34_MONOMER or MetaCyc_GHWE_35_MONOMER

241. MNXR63083_i, EC 1.7.2.-
   3 H(+) + a reduced c-type cytochrome + nitric oxide <-> ferricytochrome c + hydroxylamine  (intracellular)

242. MNXR61976_i, EC 1.7.2.-
   H2O + 2 ferricytochrome c + hydroxylamine <-> 5 H(+) + nitrite + 2 a reduced c-type cytochrome  (intracellular)

243. MNXR24220_i, EC 1.7.2.2
   7 H(+) + nitrite + 6 a reduced cytochrome c552 <-> 6 an oxidized cytochrome c552 + NH4(+) + 2 H2O  (intracellular)

244. N-carbamoyl-L-amino acid amidohydrolase (MNXR16285_i), EC 3.5.1.87
   CO(2) + NH4(+) + an L-amino acid <-> N-carbamoyl-L-amino acid + H2O  (intracellular)
   Genes: MetaCyc_GHWE_1123_MONOMER

245. MNXR37222_i, EC 2.5.1.61
   4 H(+) + H2O + 4 porphobilinogen(1-) <-> 4 H(+) + 4 NH4(+) + hydroxymethylbilane  (intracellular)
   Genes: MetaCyc_GHWE_2932_MONOMER

246. MNXR32575_i, EC 4.2.1.75
   H2O + uroporphyrinogen III(8-) <-> hydroxymethylbilane  (intracellular)
   Genes: MetaCyc_GHWE_2933_MONOMER

247. MNXR24226_i
   H(+) + NH4(+) <-> NH4(+)  (intracellular)

248. MNXR62931_i, EC 1.4.3.19
   H(+) + 2-iminoacetate + H2O <-> NH4(+) + glyoxylate  (intracellular)

249. MNXR3074_i, EC 4.1.3.1
   D-threo-isocitrate(3-) <-> succinate(2-) + glyoxylate  (intracellular)
   Genes: MetaCyc_GHWE_2432_MONOMER

250. MNXR22522_i
   2 H2O + acetyl-CoA(4-) <-> 5 H(+) + CoA + glyoxylate  (intracellular)

251. MNXR62144_i, EC 2.8.3.6
   succinate(2-) + 4-methyl-3-oxoadipyl-CoA <-> 4-methyl-3-oxoadipate + succinyl-CoA  (intracellular)
   Genes: MetaCyc_GHWE_3595_MONOMER

252. MNXR64196_i, EC 2.3.1.117
   H2O + (S)-2,3,4,5-tetrahydrodipicolinate(2-) + succinyl-CoA <-> CoA + L-2-succinylamino-6-oxoheptanedioate(3-)  (intracellular)
   Genes: MetaCyc_GHWE_2092_MONOMER